Riboflavin biosynthesis in Psychrobacillus lasiicapitis

Class: Cofactor biosynthesis. Proteins placed by automatic annotation (unreviewed entries).

Sub-pathway: 2-hydroxy-3-oxobutyl phosphate from D-ribulose 5-phosphate
Step 1 of 1: 3,4-dihydroxy-2-butanone-4-phosphate synthase (EC 4.1.99.12). Genes: ribB (FG382_00225, A0A544TGN2)
  D-ribulose 5-phosphate = (2S)-2-hydroxy-3-oxobutyl phosphate + formate + H(+) [RHEA:18457]

Sub-pathway: 5-amino-6-(D-ribitylamino)uracil from GTP
Step 1 of 4: GTP cyclohydrolase II (EC 3.5.4.25). Genes: FG382_09445 (A0A544T8Y0)
  GTP + 4 H2O = 2,5-diamino-6-hydroxy-4-(5-phosphoribosylamino)-pyrimidine + formate + 2 phosphate + 3 H(+) [RHEA:23704]
Step 2 of 4: diaminohydroxyphosphoribosylaminopyrimidine deaminase (EC 3.5.4.26); 5-amino-6-(5-phosphoribosylamino)uracil reductase (EC 1.1.1.193). Genes: ribD (FG382_09440, A0A544T8P2)
  2,5-diamino-6-hydroxy-4-(5-phosphoribosylamino)-pyrimidine + H2O + H(+) = 5-amino-6-(5-phospho-D-ribosylamino)uracil + NH4(+) [RHEA:21868]
  5-amino-6-(5-phospho-D-ribitylamino)uracil + NADP(+) = 5-amino-6-(5-phospho-D-ribosylamino)uracil + NADPH + H(+) [RHEA:17845]

Sub-pathway: riboflavin from 2-hydroxy-3-oxobutyl phosphate and 5-amino-6-(D-ribitylamino)uracil
Step 1 of 2: 6,7-dimethyl-8-ribityllumazine synthase (EC 2.5.1.78). Genes: ribH (FG382_00230, A0A544TGP8)
  (2S)-2-hydroxy-3-oxobutyl phosphate + 5-amino-6-(D-ribitylamino)uracil = 6,7-dimethyl-8-(1-D-ribityl)lumazine + phosphate + 2 H2O + H(+) [RHEA:26152]
